A KEGG organism pathway
Organism: Gordonia amarae (Prokaryotes > Bacteria > Actinomycetota > Gordonia)
Genes are placed on KEGG's reference pathway by orthology. The organism may not use every step.
Only part of this genome's gene assignments is listed here.

## Reactions
  2-Oxo-3-hydroxy-4-phosphobutanoate <=> O-Phospho-4-hydroxy-L-threonine. O-Phospho-4-hydroxy-L-threonine + 2-Oxoglutarate <=> 2-Oxo-3-hydroxy-4-phosphobutanoate + L-Glutamate (R05085, EC 2.6.1.52). Catalysed by phosphoserine aminotransferase: GII34_05925.
  Pyridoxine phosphate => Pyridoxal phosphate. Pyridoxine phosphate + Oxygen <=> Hydrogen peroxide + Pyridoxal phosphate (R00278, EC 1.4.3.5). Catalysed by pyridoxamine 5'-phosphate oxidase: pdxH (GII34_05940), GII34_11305.
  D-Ribose 5-phosphate + D-Glyceraldehyde 3-phosphate + L-Glutamine => Pyridoxal phosphate. D-Ribose 5-phosphate + D-Glyceraldehyde 3-phosphate + L-Glutamine <=> Pyridoxal phosphate + L-Glutamate + 3 H2O + Orthophosphate (R10089, EC 4.3.3.6). Catalysed by pyridoxal 5'-phosphate synthase pdxS subunit: pdxS (GII34_10785); pyridoxal 5'-phosphate synthase pdxT subunit: pdxT (GII34_10810).
  O-Phospho-4-hydroxy-L-threonine => 4-Hydroxy-L-threonine. O-Phospho-4-hydroxy-L-threonine + H2O <=> 4-Hydroxy-L-threonine + Orthophosphate (R05086, EC 4.2.3.1). Catalysed by threonine synthase: GII34_08540, GII34_11320.
  Pyridoxine <=> Pyridoxal. Pyridoxine + Oxygen <=> Pyridoxal + Hydrogen peroxide (R01711, EC 1.4.3.5). Catalysed by pyridoxamine 5'-phosphate oxidase: pdxH, GII34_11305.
  Pyridoxamine phosphate => Pyridoxal phosphate. Pyridoxamine phosphate + H2O + Oxygen <=> Pyridoxal phosphate + Ammonia + Hydrogen peroxide (R00277, EC 1.4.3.5). Catalysed by pyridoxamine 5'-phosphate oxidase: pdxH, GII34_11305.
  Pyridoxamine <=> Pyridoxal. Pyridoxamine + H2O + Oxygen <=> Pyridoxal + Ammonia + Hydrogen peroxide (R01710, EC 1.4.3.5). Catalysed by pyridoxamine 5'-phosphate oxidase: pdxH, GII34_11305.

The pathway described above: Vitamin B6 metabolism - Gordonia amarae
KEGG pathway gam00750
Class: Metabolism > Metabolism of cofactors and vitamins

## Modules complete in this genome
  Pyridoxal phosphate biosynthesis, R5P + glyceraldehyde-3P + glutamine => pyridoxal-P (M00916)
